Fatty acid beta-oxidation in Nonomuraea jiangxiensis

Class: Lipid metabolism. Proteins placed by automatic annotation (unreviewed entries).

Member: 3-hydroxyacyl-CoA dehydrogenase (EC 1.1.1.35). Genes: SAMN05421869_102184 (A0A1G8C2W5)
  a (3S)-3-hydroxyacyl-CoA + NAD(+) = a 3-oxoacyl-CoA + NADH + H(+) [RHEA:22432]
